Pathway: Lipopolysaccharide biosynthesis - Brassica napus (rape)
KEGG pathway bna00540
Organism: Brassica napus (rape) (Eukaryotes > Plants > Eudicots > Mustard family)
Projected from a reference pathway through KEGG orthologs, so not all of it need apply to this organism.
Class: Metabolism > Glycan biosynthesis and metabolism

## KDO2-lipid A biosynthesis, Raetz pathway, LpxL-LpxM type (module M00060, partly present)
Step 1: UDP-N-acetyl-alpha-D-glucosamine => UDP-3-O-(3-hydroxytetradecanoyl)-N-acetylglucosamine. (3R)-3-Hydroxytetradecanoyl-[acyl-carrier protein] + UDP-N-acetyl-alpha-D-glucosamine <=> Acyl-carrier protein + UDP-3-O-(3-hydroxytetradecanoyl)-N-acetylglucosamine (R04567, EC 2.3.1.129). Catalysed by UDP-N-acetylglucosamine acyltransferase: 106361167, 106390083, 106398310.
Step 2: UDP-3-O-(3-hydroxytetradecanoyl)-N-acetylglucosamine => UDP-3-O-(3-hydroxytetradecanoyl)-D-glucosamine. UDP-3-O-(3-hydroxytetradecanoyl)-N-acetylglucosamine + H2O <=> UDP-3-O-(3-hydroxytetradecanoyl)-D-glucosamine + Acetate (R04587, EC 3.5.1.108). Catalysed by UDP-3-O-[3-hydroxymyristoyl] N-acetylglucosamine deacetylase: 106361940, 111199800.
Step 3: UDP-3-O-(3-hydroxytetradecanoyl)-D-glucosamine => UDP-2,3-bis(3-hydroxytetradecanoyl)glucosamine. UDP-3-O-(3-hydroxytetradecanoyl)-D-glucosamine + (3R)-3-Hydroxytetradecanoyl-[acyl-carrier protein] <=> UDP-2,3-bis(3-hydroxytetradecanoyl)glucosamine + Acyl-carrier protein (R04550, EC 2.3.1.191). Catalysed by UDP-3-O-[3-hydroxymyristoyl] glucosamine N-acyltransferase: 106349081, 106366851.
Step 4: UDP-2,3-bis(3-hydroxytetradecanoyl)glucosamine => Lipid X. Reaction R04549. No gene is listed for this step.
Step 5: UDP-2,3-bis(3-hydroxytetradecanoyl)glucosamine + Lipid X => Lipid A disaccharide. UDP-2,3-bis(3-hydroxytetradecanoyl)glucosamine + Lipid X <=> UDP + Lipid A disaccharide (R04606, EC 2.4.1.182). Catalysed by lipid-A-disaccharide synthase: 106357783, 106410948.
Step 6: Lipid A disaccharide => 2,3,2'3'-Tetrakis(3-hydroxytetradecanoyl)-D-glucosaminyl-1,6-beta-D-glucosamine 1,4'-bisphosphate. ATP + Lipid A disaccharide <=> ADP + 2,3,2'3'-Tetrakis(3-hydroxytetradecanoyl)-D-glucosaminyl-1,6-beta-D-glucosamine 1,4'-bisphosphate (R04657, EC 2.7.1.130). Catalysed by tetraacyldisaccharide 4'-kinase: 106407327, 106407608.
Step 7: 2,3,2'3'-Tetrakis(3-hydroxytetradecanoyl)-D-glucosaminyl-1,6-beta-D-glucosamine 1,4'-bisphosphate => 3-Deoxy-D-manno-octulosonyl-lipid IV(A). 2,3,2'3'-Tetrakis(3-hydroxytetradecanoyl)-D-glucosaminyl-1,6-beta-D-glucosamine 1,4'-bisphosphate + CMP-3-deoxy-D-manno-octulosonate <=> 3-Deoxy-D-manno-octulosonyl-lipid IV(A) + CMP (R04658, EC 2.4.99.12). Catalysed by 3-deoxy-D-manno-octulosonic-acid transferase: 106372654, 106433837.
Step 8: 3-Deoxy-D-manno-octulosonyl-lipid IV(A) => KDO2-lipid IVA. 3-Deoxy-D-manno-octulosonyl-lipid IV(A) + CMP-3-deoxy-D-manno-octulosonate <=> KDO2-lipid IVA + CMP (R05074, EC 2.4.99.13). Catalysed by 3-deoxy-D-manno-octulosonic-acid transferase: 106372654, 106433837.
Step 9: KDO2-lipid IVA => Lauroyl-KDO2-lipid IV(A). Reaction R05146. No gene is listed for this step.
Step 10: Lauroyl-KDO2-lipid IV(A) => KDO2-lipid A. Reaction R05075. No gene is listed for this step.

## Further reactions
* 3-Deoxy-D-manno-octulosonyl-lipid IV(A) + CMP-3-deoxy-D-manno-octulosonate <=> Di[3-deoxy-D-manno-octulosonyl]-lipid IV(A) + CMP (R06285, EC 2.4.99.13). Catalysed by 3-deoxy-D-manno-octulosonic-acid transferase: 106372654, 106433837.
